FAD biosynthesis in Lusitaniella coriacea LEGE 07157

Class: Cofactor biosynthesis. Proteins placed by automatic annotation (unreviewed entries).

Sub-pathway: FAD from FMN
Step 1 of 1: FAD synthase (EC 2.7.7.2); riboflavin kinase (EC 2.7.1.26). Genes: IQ249_21730 (A0A8J7E572)
  FMN + ATP + H(+) = FAD + diphosphate [RHEA:17237]
  riboflavin + ATP = FMN + ADP + H(+) [RHEA:14357]
